Organism: Oryza glumipatula. Proteins placed by automatic annotation (unreviewed entries).

Member: protochlorophyllide reductase (EC 1.3.1.33). Genes: OGLUM04G29670 (A0A0D9ZSH8), OGLUM10G14380 (A0A0E0BC77)
  chlorophyllide a + NADP(+) = protochlorophyllide a + NADPH + H(+) [RHEA:11132]
Member: magnesium chelatase (EC 6.6.1.1). Genes: OGLUM03G24050 (A0A0D9Z9K4), OGLUM03G38220 (A0A0D9ZEU2)
  protoporphyrin IX + Mg(2+) + ATP + H2O = Mg-protoporphyrin IX + ADP + phosphate + 3 H(+) [RHEA:13961]
Member: glutamate-1-semialdehyde 2,1-aminomutase (EC 5.4.3.8). Genes: OGLUM08G22860 (A0A0E0AY33)
  (S)-4-amino-5-oxopentanoate = 5-aminolevulinate [RHEA:14265]
Member: magnesium-protoporphyrin IX monomethyl ester (oxidative) cyclase (EC 1.14.13.81). Genes: OGLUM01G12880 (A0A0D9Y6T1)
  Mg-protoporphyrin IX 13-monomethyl ester + 3 NADPH + 3 O2 + 2 H(+) = 3,8-divinyl protochlorophyllide a + 3 NADP(+) + 5 H2O [RHEA:33235]
Member: 3,8-divinyl protochlorophyllide a 8-vinyl-reductase (NADPH) (EC 1.3.1.75). Genes: OGLUM03G17840 (A0A0D9Z7D3)
  protochlorophyllide a + NADP(+) = 3,8-divinyl protochlorophyllide a + NADPH + H(+) [RHEA:48884]
Other members. Genes: OGLUM05G17450 (A0A0D9ZZ67), OGLUM07G17440 (A0A0E0AL32)

Pathway: chlorophyll biosynthesis (porphyrin-containing compound metabolism) in Oryza glumipatula.
